Glycosphingolipid biosynthesis-globo series in Vulpes vulpes
Subsystem of 9627 (GEMsforTrophicLevels), a genome-scale metabolic model of Vulpes vulpes. It holds 9 reactions and 13 genes.

reaction | equation | compartment | EC | gene rule | PMID
HMR_0801 | LacCer pool + UDP-galactose → globotriaosylceramide + H+ + UDP | cytosol | 2.4.1.228 | A4GALT | -
HMR_0803: Alpha-Galactosidase | globotriaosylceramide + H2O → galactose + LacCer pool | cytosol | 3.2.1.22 | GLA | -
HMR_0807: Beta-N-Acetylhexosaminidase | globoside + H2O → globotriaosylceramide + N-acetylgalactosamine | cytosol | 3.2.1.52 | HEXD or HEXB or HEXA | -
HMR_0809: HMR 0809 | globoside + UDP-galactose → galactosylgloboside + H+ + UDP | cytosol | 2.4.1.- | B3GALT5 | -
HMR_0812: Beta-Galactoside Alpha-2, 3-Sialyltransferase | CMP-N-acetylneuraminate + galactosylgloboside → CMP + monosialylgalactosylgloboside | cytosol | 2.4.99.4 | ST3GAL2 or ST3GAL1 or ST3GAL4 | -
HMR_0814: Alpha-N-Acetylneuraminate Alpha-2, 8-Sialyltransferase | monosialylgalactosylgloboside + UDP-N-acetyl-D-galactosamine → H+ + UDP + V3(NeuAc)2-Gb5Cer | cytosol | 2.4.99.8 | ST8SIA1 | -
HMR_0813 | galactosylgloboside + GDP-L-fucose → GDP + globo-H + H+ | cytosol | 2.4.1.69 | FUT1 | -
HMR_0810: Globoside Alpha-N-Acetylgalactosaminyltransferase | globoside + UDP-N-acetyl-D-galactosamine → H+ + IV3GalNAca-Gb4Cer + UDP | cytosol | 2.4.1.88 | GBGT1 | -
HMR_0811: Alpha-N-Acetylgalactosaminidase | H2O + IV3GalNAca-Gb4Cer → globoside + N-acetylgalactosamine | cytosol | 3.2.1.49 | NAGA | -

Genes: A4GALT, GLA, HEXD, HEXB, HEXA, B3GALT5, GBGT1, NAGA, ST3GAL2, ST3GAL1, ST3GAL4, FUT1, ST8SIA1